Pathway: Pentose phosphate pathway - Candidatus Nitrosymbiomonas proteolyticus
KEGG pathway npy00030
Organism: Candidatus Nitrosymbiomonas proteolyticus (Prokaryotes > Bacteria > Armatimonadota > Nitrosymbiomonas)
Derived from the reference map by orthology, which does not show that the pathway is active here.
Class: Metabolism > Carbohydrate metabolism

[Pentose phosphate pathway, non-oxidative phase, fructose-6P => ribose-5P (module M00007, complete in this genome)]
1) D-Fructose 6-phosphate + D-Glyceraldehyde 3-phosphate <=> D-Erythrose 4-phosphate + D-Xylulose 5-phosphate (R01067, EC 2.2.1.1). Catalysed by transketolase: NPRO_12680.
2) D-Erythrose 4-phosphate + D-Fructose 6-phosphate <=> Sedoheptulose 7-phosphate + D-Glyceraldehyde 3-phosphate. Sedoheptulose 7-phosphate + D-Glyceraldehyde 3-phosphate <=> D-Erythrose 4-phosphate + D-Fructose 6-phosphate (R08575, EC 2.2.1.2). Catalysed by transaldolase: NPRO_13210.
3) Sedoheptulose 7-phosphate + D-Glyceraldehyde 3-phosphate <=> D-Ribose 5-phosphate + D-Xylulose 5-phosphate (R01641, EC 2.2.1.1). Catalysed by transketolase: NPRO_12680.
4) D-Xylulose 5-phosphate <=> D-Ribulose 5-phosphate. D-Ribulose 5-phosphate <=> D-Xylulose 5-phosphate (R01529, EC 5.1.3.1). Catalysed by ribulose-phosphate 3-epimerase: NPRO_02600.
5) D-Ribulose 5-phosphate <=> D-Ribose 5-phosphate. D-Ribose 5-phosphate <=> D-Ribulose 5-phosphate (R01056, EC 5.3.1.6). Catalysed by ribose 5-phosphate isomerase B: NPRO_17960.

[Pentose phosphate pathway (Pentose phosphate cycle) (module M00004, partly present)]
1) beta-D-Glucose 6-phosphate => D-Glucono-1,5-lactone 6-phosphate. Reaction R02736 or R10907. No gene is listed for this step.
2) D-Glucono-1,5-lactone 6-phosphate => 6-Phospho-D-gluconate. Reaction R02035. No gene is listed for this step.
3) 6-Phospho-D-gluconate => D-Ribulose 5-phosphate. Reaction R01528 or R10221. No gene is listed for this step.
4) D-Ribulose 5-phosphate <=> D-Xylulose 5-phosphate. Reaction R01529 (NPRO_02600), as in step 4 of module M00007.
5) From the product of step 3: D-Ribulose 5-phosphate <=> D-Ribose 5-phosphate. Reaction R01056 (NPRO_17960), as in step 5 of module M00007.
6) D-Ribose 5-phosphate + D-Xylulose 5-phosphate <=> Sedoheptulose 7-phosphate + D-Glyceraldehyde 3-phosphate. Reaction R01641 (NPRO_12680), as in step 3 of module M00007.
7) Sedoheptulose 7-phosphate + D-Glyceraldehyde 3-phosphate <=> D-Erythrose 4-phosphate + D-Fructose 6-phosphate. Reaction R08575 (NPRO_13210), as in step 2 of module M00007.
8) D-Erythrose 4-phosphate + D-Xylulose 5-phosphate <=> D-Fructose 6-phosphate + D-Glyceraldehyde 3-phosphate. Reaction R01067 (NPRO_12680), as in step 1 of module M00007.
9) D-Fructose 6-phosphate <=> alpha-D-Glucose 6-phosphate. alpha-D-Glucose 6-phosphate <=> D-Fructose 6-phosphate (R13199, EC 5.3.1.9). Catalysed by glucose/mannose-6-phosphate isomerase: NPRO_25480.
10) alpha-D-Glucose 6-phosphate <=> beta-D-Glucose 6-phosphate (R02739, EC 5.3.1.9). Catalysed by glucose/mannose-6-phosphate isomerase: NPRO_25480.

[Further reactions]
* D-Fructose 6-phosphate => D-Fructose 1,6-bisphosphate. ATP + D-Fructose 6-phosphate <=> ADP + D-Fructose 1,6-bisphosphate (R00756, EC 2.7.1.11). Catalysed by 6-phosphofructokinase 1: NPRO_09400; ATP-dependent phosphofructokinase / diphosphate-dependent phosphofructokinase: NPRO_08960.
* D-Fructose 1,6-bisphosphate <=> D-Glyceraldehyde 3-phosphate. D-Fructose 1,6-bisphosphate <=> Glycerone phosphate + D-Glyceraldehyde 3-phosphate (R01068, EC 4.1.2.13). Catalysed by fructose-bisphosphate aldolase, class I: NPRO_04530.
* D-Ribose 5-phosphate <=> 5-Phospho-alpha-D-ribose 1-diphosphate. ATP + D-Ribose 5-phosphate <=> AMP + 5-Phospho-alpha-D-ribose 1-diphosphate (R01049, EC 2.7.6.1). Catalysed by ribose-phosphate pyrophosphokinase: NPRO_20560.
* D-Fructose 6-phosphate <=> D-Fructose 1,6-bisphosphate. Diphosphate + D-Fructose 6-phosphate <=> Orthophosphate + D-Fructose 1,6-bisphosphate (R00764, EC 2.7.1.90). Catalysed by ATP-dependent phosphofructokinase / diphosphate-dependent phosphofructokinase: NPRO_08960.
* alpha-D-Glucose 6-phosphate <=> beta-D-Fructose 6-phosphate (R02740, EC 5.3.1.9). Catalysed by glucose/mannose-6-phosphate isomerase: NPRO_25480.
* alpha-D-Ribose 1-phosphate <=> D-Ribose 5-phosphate (R01057, EC 5.4.2.7). Catalysed by phosphopentomutase: NPRO_09350.
* 2-Deoxy-D-ribose 1-phosphate <=> 2-Deoxy-D-ribose 5-phosphate (R02749, EC 5.4.2.7). Catalysed by phosphopentomutase: NPRO_09350.
* 2-Deoxy-D-ribose 5-phosphate <=> D-Glyceraldehyde 3-phosphate. 2-Deoxy-D-ribose 5-phosphate <=> D-Glyceraldehyde 3-phosphate + Acetaldehyde (R01066, EC 4.1.2.4). Catalysed by deoxyribose-phosphate aldolase: NPRO_12650.

[Modules complete in this genome]
* PRPP biosynthesis, ribose-5P => PRPP (M00005)
* Pentose phosphate pathway, non-oxidative phase, fructose-6P => ribose-5P (M00007)
